Phenylalanine, tyrosine and tryptophan biosynthesis - Allostella humosa
KEGG pathway shum00400
Organism: Allostella humosa (Prokaryotes > Bacteria > Alphaproteobacteria > Allostella)
Projected from a reference pathway through KEGG orthologs, so not all of it need apply to this organism.
Class: Metabolism > Amino acid metabolism

Shikimate pathway, phosphoenolpyruvate + erythrose-4P => chorismate (module M00022, complete in this genome)
1. Phosphoenolpyruvate + D-Erythrose 4-phosphate => 2-Dehydro-3-deoxy-D-arabino-heptonate 7-phosphate. Phosphoenolpyruvate + D-Erythrose 4-phosphate + H2O <=> 2-Dehydro-3-deoxy-D-arabino-heptonate 7-phosphate + Orthophosphate (R01826, EC 2.5.1.54). Catalysed by 3-deoxy-7-phosphoheptulonate synthase: STHU_17480.
2. 2-Dehydro-3-deoxy-D-arabino-heptonate 7-phosphate => 3-Dehydroquinate. 2-Dehydro-3-deoxy-D-arabino-heptonate 7-phosphate <=> 3-Dehydroquinate + Orthophosphate (R03083, EC 4.2.3.4). Catalysed by 3-dehydroquinate synthase: aroB (STHU_51260).
3. 3-Dehydroquinate <=> 3-Dehydroshikimate. 3-Dehydroquinate <=> 3-Dehydroshikimate + H2O (R03084, EC 4.2.1.10). Catalysed by 3-dehydroquinate dehydratase II: aroQ (STHU_16790).
4. 3-Dehydroshikimate <=> Shikimate. Shikimate + NADP+ <=> 3-Dehydroshikimate + NADPH + H+ (R02413, EC 1.1.1.25). Catalysed by shikimate dehydrogenase: aroE (STHU_53220).
5. Shikimate => Shikimate 3-phosphate. ATP + Shikimate <=> ADP + Shikimate 3-phosphate (R02412, EC 2.7.1.71). Catalysed by shikimate kinase: aroK (STHU_51250).
6. Shikimate 3-phosphate <=> 5-O-(1-Carboxyvinyl)-3-phosphoshikimate. Phosphoenolpyruvate + Shikimate 3-phosphate <=> Orthophosphate + 5-O-(1-Carboxyvinyl)-3-phosphoshikimate (R03460, EC 2.5.1.19). Catalysed by 3-phosphoshikimate 1-carboxyvinyltransferase: aroA (STHU_00690).
7. 5-O-(1-Carboxyvinyl)-3-phosphoshikimate => Chorismate. 5-O-(1-Carboxyvinyl)-3-phosphoshikimate <=> Chorismate + Orthophosphate (R01714, EC 4.2.3.5). Catalysed by chorismate synthase: aroC (STHU_04240).

Tryptophan biosynthesis, chorismate => tryptophan (module M00023, complete in this genome)
1. Chorismate => Anthranilate. Chorismate + Ammonia <=> Anthranilate + Pyruvate + H2O (R00985, EC 4.1.3.27). Catalysed by anthranilate synthase component I: STHU_26450; anthranilate synthase component II: STHU_26470; anthranilate synthase: trpE (STHU_32660). Alternatively: Chorismate + L-Glutamine <=> Anthranilate + Pyruvate + L-Glutamate (R00986, EC 4.1.3.27). Catalysed by anthranilate synthase component I: STHU_26450; anthranilate synthase component II: STHU_26470; anthranilate synthase: trpE.
2. Anthranilate <=> N-(5-Phospho-D-ribosyl)anthranilate. N-(5-Phospho-D-ribosyl)anthranilate + Diphosphate <=> Anthranilate + 5-Phospho-alpha-D-ribose 1-diphosphate (R01073, EC 2.4.2.18). Catalysed by anthranilate phosphoribosyltransferase: trpD (STHU_26480).
3. N-(5-Phospho-D-ribosyl)anthranilate <=> 1-(2-Carboxyphenylamino)-1-deoxy-D-ribulose 5-phosphate (R03509, EC 5.3.1.24). Catalysed by phosphoribosylanthranilate isomerase: trpF (STHU_00620).
4. 1-(2-Carboxyphenylamino)-1-deoxy-D-ribulose 5-phosphate <=> Indoleglycerol phosphate. 1-(2-Carboxyphenylamino)-1-deoxy-D-ribulose 5-phosphate <=> Indoleglycerol phosphate + CO2 + H2O (R03508, EC 4.1.1.48). Catalysed by indole-3-glycerol phosphate synthase: trpC (STHU_26490).
5. Indoleglycerol phosphate <=> L-Tryptophan. L-Serine + Indoleglycerol phosphate <=> L-Tryptophan + D-Glyceraldehyde 3-phosphate + H2O (R02722, EC 4.2.1.20). Catalysed by tryptophan synthase alpha chain: trpA (STHU_00510); tryptophan synthase beta chain: trpB_1 (STHU_00500); tryptophan synthase beta chain: trpB_2 (STHU_05640).

Further reactions
Prephenate => Phenylpyruvate. Prephenate <=> Phenylpyruvate + H2O + CO2 (R01373, EC 4.2.1.51). Catalysed by prephenate dehydratase: pheA (STHU_52180).
Phenylpyruvate <=> L-Phenylalanine. L-Phenylalanine + 2-Oxoglutarate <=> Phenylpyruvate + L-Glutamate (R00694, EC 2.6.1.1, 2.6.1.9). Catalysed by aspartate aminotransferase: STHU_26350, STHU_27490, aatA (STHU_42090); histidinol-phosphate aminotransferase: hisC (STHU_49330).
Prephenate <=> 3-(4-Hydroxyphenyl)pyruvate. Prephenate + NAD+ <=> 3-(4-Hydroxyphenyl)pyruvate + CO2 + NADH + H+ (R01728, EC 1.3.1.12). Catalysed by cyclohexadieny/prephenate dehydrogenase: tyrC_1 (STHU_49340), tyrC_2 (STHU_49350).
3-(4-Hydroxyphenyl)pyruvate <=> L-Tyrosine. L-Tyrosine + 2-Oxoglutarate <=> 3-(4-Hydroxyphenyl)pyruvate + L-Glutamate (R00734, EC 2.6.1.1, 2.6.1.9). Catalysed by aspartate aminotransferase: STHU_26350, STHU_27490, aatA; histidinol-phosphate aminotransferase: hisC.
L-Arogenate => L-Tyrosine. L-Arogenate + NAD+ <=> L-Tyrosine + CO2 + NADH + H+ (R00732, EC 1.3.1.43). Catalysed by cyclohexadieny/prephenate dehydrogenase: tyrC_1, tyrC_2.
L-Arogenate => L-Phenylalanine. L-Arogenate <=> L-Phenylalanine + H2O + CO2 (R00691, EC 4.2.1.51). Catalysed by prephenate dehydratase: pheA.
Indoleglycerol phosphate <=> Indole. Indoleglycerol phosphate <=> Indole + D-Glyceraldehyde 3-phosphate (R02340, EC 4.2.1.20). Catalysed by tryptophan synthase alpha chain: trpA; tryptophan synthase beta chain: trpB_1; tryptophan synthase beta chain: trpB_2.
Indole => L-Tryptophan. L-Serine + Indole <=> L-Tryptophan + H2O (R00674, EC 4.2.1.20). Catalysed by tryptophan synthase alpha chain: trpA; tryptophan synthase beta chain: trpB_1; tryptophan synthase beta chain: trpB_2.

Modules complete in this genome
Shikimate pathway, phosphoenolpyruvate + erythrose-4P => chorismate (M00022)
Tryptophan biosynthesis, chorismate => tryptophan (M00023)
